Organism: Scytalidium lignicola. Proteins placed by automatic annotation (unreviewed entries).

Sub-pathway: S-adenosyl-L-methionine from L-methionine
Step 1 of 1: methionine adenosyltransferase (EC 2.5.1.6). Genes: B7463_g11829 (A0A3E2GTX7)
  L-methionine + ATP + H2O = S-adenosyl-L-methionine + phosphate + diphosphate [RHEA:21080]

Not placed at a step:
Other members. Genes: B7463_g2847 (A0A3E2HJ99)

Pathway: S-adenosyl-L-methionine biosynthesis (amino-acid biosynthesis) in Scytalidium lignicola.
